Folate biosynthesis - Celerinatantimonas diazotrophica
KEGG pathway cdiz00790
Organism: Celerinatantimonas diazotrophica (Prokaryotes > Bacteria > other Gammaproteobacteria > Celerinatantimonas)
The steps and any description are KEGG's general ones. This genome's genes are matched to them by orthology.
Class: Metabolism > Metabolism of cofactors and vitamins

## Molybdenum cofactor biosynthesis, GTP => molybdenum cofactor (module M00880, complete in this genome)
Step 1: GTP => (8S)-3',8-Cyclo-7,8-dihydroguanosine 5'-triphosphate. GTP + S-Adenosyl-L-methionine + Reduced acceptor <=> (8S)-3',8-Cyclo-7,8-dihydroguanosine 5'-triphosphate + 5'-Deoxyadenosine + L-Methionine + Acceptor (R09394, EC 4.1.99.22). Catalysed by GTP 3',8-cyclase: moaA (CEDIAZO_01945).
Step 2: (8S)-3',8-Cyclo-7,8-dihydroguanosine 5'-triphosphate => Precursor Z. (8S)-3',8-Cyclo-7,8-dihydroguanosine 5'-triphosphate + H2O <=> Precursor Z + Diphosphate (R11372, EC 4.6.1.17). Catalysed by cyclic pyranopterin monophosphate synthase: moaC (CEDIAZO_01942).
Step 3: Precursor Z => Molybdopterin. Precursor Z + 2 Thiocarboxy-[sulfur-carrier protein] <=> Molybdopterin + 2 Sulfur-carrier protein (R09395, EC 2.8.1.12). Catalysed by molybdopterin synthase catalytic subunit: moaE (CEDIAZO_01940).
Step 4: Molybdopterin => Adenylated molybdopterin. ATP + Molybdopterin <=> Diphosphate + Adenylated molybdopterin (R09726, EC 2.7.7.75). Catalysed by molybdopterin adenylyltransferase: moaB (CEDIAZO_01943).
Step 5: Adenylated molybdopterin => Molybdoenzyme molybdenum cofactor. Adenylated molybdopterin + Molybdate <=> Molybdoenzyme molybdenum cofactor + AMP + H2O (R09735, EC 2.10.1.1). Catalysed by molybdopterin molybdotransferase: moeA (CEDIAZO_01939).

## Tetrahydrofolate biosynthesis, GTP => THF (module M00126, partly present)
Step 1: GTP => Formamidopyrimidine nucleoside triphosphate. GTP + H2O <=> Formamidopyrimidine nucleoside triphosphate (R00428, EC 3.5.4.16). Catalysed by GTP cyclohydrolase IA: folE (CEDIAZO_01938); GTP cyclohydrolase IB: folE2 (CEDIAZO_03226).
Step 2: Formamidopyrimidine nucleoside triphosphate => 2,5-Diaminopyrimidine nucleoside triphosphate. Formamidopyrimidine nucleoside triphosphate + H2O <=> 2,5-Diaminopyrimidine nucleoside triphosphate + Formate (R05046, EC 3.5.4.16). Catalysed by GTP cyclohydrolase IA: folE; GTP cyclohydrolase IB: folE2.
Step 3: 2,5-Diaminopyrimidine nucleoside triphosphate <=> 2,5-Diamino-6-(5'-triphosphoryl-3',4'-trihydroxy-2'-oxopentyl)-amino-4-oxopyrimidine (R05048, EC 3.5.4.16). Catalysed by GTP cyclohydrolase IA: folE; GTP cyclohydrolase IB: folE2.
Step 4: 2,5-Diamino-6-(5'-triphosphoryl-3',4'-trihydroxy-2'-oxopentyl)-amino-4-oxopyrimidine => 7,8-Dihydroneopterin 3'-triphosphate. 7,8-Dihydroneopterin 3'-triphosphate + H2O <=> 2,5-Diamino-6-(5'-triphosphoryl-3',4'-trihydroxy-2'-oxopentyl)-amino-4-oxopyrimidine (R04639, EC 3.5.4.16). Catalysed by GTP cyclohydrolase IA: folE; GTP cyclohydrolase IB: folE2.
Step 5: 7,8-Dihydroneopterin 3'-triphosphate => Dihydroneopterin phosphate. Reaction R04638. No gene is listed for this step.
Step 6: Dihydroneopterin phosphate => 7,8-Dihydroneopterin. Reaction R04621. No gene is listed for this step.
Step 7: 7,8-Dihydroneopterin => 6-(Hydroxymethyl)-7,8-dihydropterin. 7,8-Dihydroneopterin <=> Glycolaldehyde + 6-(Hydroxymethyl)-7,8-dihydropterin (R03504, EC 4.1.2.25). Catalysed by 7,8-dihydroneopterin aldolase/epimerase/oxygenase: folB (CEDIAZO_03032).
Step 8: 6-(Hydroxymethyl)-7,8-dihydropterin => 6-Hydroxymethyl-7,8-dihydropterin diphosphate. ATP + 6-(Hydroxymethyl)-7,8-dihydropterin <=> AMP + 6-Hydroxymethyl-7,8-dihydropterin diphosphate (R03503, EC 2.7.6.3). Catalysed by 2-amino-4-hydroxy-6-hydroxymethyldihydropteridine diphosphokinase: folK_1 (CEDIAZO_00801), CEDIAZO_01547, folK_2 (CEDIAZO_03031).
Step 9: From the product of step 7: 6-(Hydroxymethyl)-7,8-dihydropterin => Dihydropteroate. 6-(Hydroxymethyl)-7,8-dihydropterin + 4-Aminobenzoate <=> Dihydropteroate + H2O (R03066, EC 2.5.1.15). Catalysed by dihydropteroate synthase: folP (CEDIAZO_02686).
Step 10: From the product of step 8: 6-Hydroxymethyl-7,8-dihydropterin diphosphate => Dihydropteroate. 6-Hydroxymethyl-7,8-dihydropterin diphosphate + 4-Aminobenzoate <=> Diphosphate + Dihydropteroate (R03067, EC 2.5.1.15). Catalysed by dihydropteroate synthase: folP.
Step 11: Dihydropteroate => Dihydrofolate. ATP + Dihydropteroate + L-Glutamate <=> ADP + Orthophosphate + Dihydrofolate (R02237, EC 6.3.2.12, 6.3.2.17). Catalysed by dihydrofolate synthase / folylpolyglutamate synthase: folC (CEDIAZO_02077).
Step 12: Dihydrofolate <=> Tetrahydrofolate. Tetrahydrofolate + NAD+ <=> Dihydrofolate + NADH + H+ (R00936, EC 1.5.1.3). Catalysed by dihydrofolate reductase: CEDIAZO_00746; dihydromonapterin reductase / dihydrofolate reductase: folM (CEDIAZO_01546). Alternatively: Tetrahydrofolate + NADP+ <=> Dihydrofolate + NADPH + H+ (R00939, EC 1.5.1.3). Catalysed by dihydrofolate reductase: CEDIAZO_00746; dihydromonapterin reductase / dihydrofolate reductase: folM.

## PreQ1 biosynthesis, GTP => 7-Aminomethyl-7-deazaguanine (module M00988, partly present)
Step 1: GTP => Formamidopyrimidine nucleoside triphosphate. Reaction R00428 (folE, folE2), as in step 1 of module M00126.
Step 2: Formamidopyrimidine nucleoside triphosphate => 2,5-Diaminopyrimidine nucleoside triphosphate. Reaction R05046 (folE, folE2), as in step 2 of module M00126.
Step 3: 2,5-Diaminopyrimidine nucleoside triphosphate => 2,5-Diamino-6-(5'-triphosphoryl-3',4'-trihydroxy-2'-oxopentyl)-amino-4-oxopyrimidine. Reaction R05048 (folE, folE2), as in step 3 of module M00126.
Step 4: 2,5-Diamino-6-(5'-triphosphoryl-3',4'-trihydroxy-2'-oxopentyl)-amino-4-oxopyrimidine => 7,8-Dihydroneopterin 3'-triphosphate. Reaction R04639 (folE, folE2), as in step 4 of module M00126.
Step 5: 7,8-Dihydroneopterin 3'-triphosphate => 6-Carboxy-5,6,7,8-tetrahydropterin. Reaction R09959. No gene is listed for this step.
Step 6: 6-Carboxy-5,6,7,8-tetrahydropterin => 7-Carboxy-7-carbaguanine. 6-Carboxy-5,6,7,8-tetrahydropterin <=> 7-Carboxy-7-carbaguanine + Ammonia (R10002, EC 4.3.99.3). Catalysed by 7-carboxy-7-deazaguanine synthase: queE (CEDIAZO_02318).
Step 7: 7-Carboxy-7-carbaguanine => 7-Cyano-7-carbaguanine. 2 ATP + Ammonia + 7-Carboxy-7-carbaguanine <=> 2 AMP + 2 Diphosphate + 7-Cyano-7-carbaguanine (R09978, EC 6.3.4.20). Catalysed by 7-cyano-7-deazaguanine synthase: queC (CEDIAZO_02319).
Step 8: 7-Cyano-7-carbaguanine => 7-Aminomethyl-7-carbaguanine. 7-Aminomethyl-7-carbaguanine + 2 NADP+ <=> 7-Cyano-7-carbaguanine + 2 NADPH + 2 H+ (R07605, EC 1.7.1.13). Catalysed by 7-cyano-7-deazaguanine reductase: queF (CEDIAZO_01182).

## Further reactions
  GTP => 2,5-Diamino-6-(5-phospho-D-ribosylamino)pyrimidin-4(3H)-one. GTP + 4 H2O <=> Formate + 2,5-Diamino-6-(5-phospho-D-ribosylamino)pyrimidin-4(3H)-one + 2 Orthophosphate (R00425, EC 3.5.4.25). Catalysed by GTP cyclohydrolase II: ribA (CEDIAZO_03503); 3,4-dihydroxy 2-butanone 4-phosphate synthase / GTP cyclohydrolase II: ribBA (CEDIAZO_02499).
  7,8-Dihydroneopterin => 7,8-Dihydroxanthopterin. 7,8-Dihydroneopterin + Oxygen <=> 7,8-Dihydroxanthopterin + Formate + Glycolaldehyde (R11037, EC 1.13.11.81). Catalysed by 7,8-dihydroneopterin aldolase/epimerase/oxygenase: folB.
  7,8-Dihydroneopterin <=> 7,8-Dihydromonapterin (R11073, EC 5.1.99.8). Catalysed by 7,8-dihydroneopterin aldolase/epimerase/oxygenase: folB.
  7,8-Dihydromonapterin => 5,6,7,8-Tetrahydromonapterin. 5,6,7,8-Tetrahydromonapterin + NADP+ <=> 7,8-Dihydromonapterin + NADPH + H+ (R11019, EC 1.5.1.50). Catalysed by dihydromonapterin reductase / dihydrofolate reductase: folM.
  Dihydrofolate <=> Folate. Dihydrofolate + NAD+ <=> Folate + NADH + H+ (R02235, EC 1.5.1.3). Catalysed by dihydrofolate reductase: CEDIAZO_00746.
  Folate => Tetrahydrofolate. Tetrahydrofolate + 2 NAD+ <=> Folate + 2 NADH + 2 H+ (R00937, EC 1.5.1.3). Catalysed by dihydrofolate reductase: CEDIAZO_00746.
  Tetrahydrofolate <=> THF-L-glutamate. ATP + Tetrahydrofolate + L-Glutamate <=> ADP + Orthophosphate + THF-L-glutamate (R00942, EC 6.3.2.17). Catalysed by dihydrofolate synthase / folylpolyglutamate synthase: folC.
  Folate => Tetrahydrofolate. Tetrahydrofolate + 2 NADP+ <=> Folate + 2 NADPH + 2 H+ (R00940, EC 1.5.1.3). Catalysed by dihydrofolate reductase: CEDIAZO_00746.
  Dihydrofolate <=> Folate. Dihydrofolate + NADP+ <=> Folate + NADPH + H+ (R02236, EC 1.5.1.3). Catalysed by dihydrofolate reductase: CEDIAZO_00746.
  4a-Hydroxytetrahydrobiopterin => Dihydrobiopterin. 4a-Hydroxytetrahydrobiopterin <=> Dihydrobiopterin + H2O (R04734, EC 4.2.1.96). Catalysed by 4a-hydroxytetrahydrobiopterin dehydratase: CEDIAZO_02166.
  7,8-Dihydrobiopterin => Tetrahydrobiopterin. Tetrahydrobiopterin + NADP+ <=> 7,8-Dihydrobiopterin + NADPH + H+ (R11765, EC 1.5.1.3). Catalysed by dihydrofolate reductase: CEDIAZO_00746.
  Molybdoenzyme molybdenum cofactor => Guanylyl molybdenum cofactor. Molybdoenzyme molybdenum cofactor + GTP <=> Guanylyl molybdenum cofactor + Diphosphate (R11581, EC 2.7.7.77). Catalysed by molybdenum cofactor guanylyltransferase: mobA (CEDIAZO_01944).
  Chorismate => 4-Amino-4-deoxychorismate. Chorismate + L-Glutamine <=> 4-Amino-4-deoxychorismate + L-Glutamate (R01716, EC 2.6.1.85). Catalysed by para-aminobenzoate synthetase component II: trpG (CEDIAZO_03427); para-aminobenzoate synthetase component I: pabB (CEDIAZO_01677).
  4-Amino-4-deoxychorismate => 4-Aminobenzoate. 4-Amino-4-deoxychorismate <=> 4-Aminobenzoate + Pyruvate (R05553, EC 4.1.3.38). Catalysed by 4-amino-4-deoxychorismate lyase: pabC (CEDIAZO_01895).
  THF-polyglutamate <=> THF-polyglutamate. ATP + THF-polyglutamate(n) + L-Glutamate <=> ADP + Orthophosphate + THF-polyglutamate(n+1) (R04241, EC 6.3.2.17). Catalysed by dihydrofolate synthase / folylpolyglutamate synthase: folC.

## Modules complete in this genome
  Molybdenum cofactor biosynthesis, GTP => molybdenum cofactor (M00880)
